D-glucarate degradation in Streptomyces swartbergensis

Class: Carbohydrate acid metabolism. Proteins placed by automatic annotation (unreviewed entries).

Sub-pathway: 2,5-dioxopentanoate from D-glucarate
Step 2 of 2: 5-dehydro-4-deoxyglucarate dehydratase (EC 4.2.1.41). Genes: CA983_41195 (A0A243R283), CA983_15175 (A0A243S476), CA983_14785 (A0A243S4H3)
  5-dehydro-4-deoxy-D-glucarate + H(+) = 2,5-dioxopentanoate + CO2 + H2O [RHEA:24608]
